CTP biosynthesis via de novo pathway in Chitinivibrio alkaliphilus ACht1

Class: Pyrimidine metabolism. Proteins placed by automatic annotation (unreviewed entries).

Sub-pathway: UDP from UMP (UMPK route)
Step 1 of 1: UMP kinase (EC 2.7.4.22). Genes: pyrH (CALK_2232, U7D4Q4)
  UMP + ATP = UDP + ADP [RHEA:24400]

Sub-pathway: CTP from UDP
Step 2 of 2: CTP synthase (glutamine hydrolyzing) (EC 6.3.4.2). Genes: pyrG (CALK_1663, U7D4L7)
  UTP + L-glutamine + ATP + H2O = CTP + L-glutamate + ADP + phosphate + 2 H(+) [RHEA:26426]
  UTP + NH4(+) + ATP = CTP + ADP + phosphate + 2 H(+) [RHEA:16597]
  L-glutamine + H2O = L-glutamate + NH4(+) [RHEA:15889]
